EMBL GEMs Luteimonas mephitis DSM 12574: Cell Envelope Biosynthesis
Organism: Luteimonas mephitis DSM 12574
121 reactions and 42 genes.
The model file names no subsystems; reactions are grouped by the subsystem or pathway that their identifiers have in BiGG, VMH, KEGG or MetaCyc, so a group may be only a fragment of its pathway.

- Acetoacetyl-ACP + H+ + NADPH <=> (3R)-3-Hydroxyacyl-[acyl-carrier protein] + NADP+ in the cytosol. 3-oxoacyl-[acyl-carrier-protein] reductase (n-C4:0) (EC 1.1.1.100), encoded by WP_027079618.1 or WP_027080145.1 or WP_027081121.1 or WP_027081356.1.
- (3R)-3-Hydroxyacyl-[acyl-carrier protein] => But-2-enoyl-[acyl-carrier protein] + H2O in the cytosol. 3-hydroxyacyl-[acyl-carrier-protein] dehydratase (n-C4:0) (EC 4.2.1.58), encoded by WP_027079343.1 or WP_027079764.1 or WP_027081418.1.
- But-2-enoyl-[acyl-carrier protein] + H+ + NADH => Butyryl-ACP (n-C4:0ACP) + NAD+ in the cytosol. Enoyl-[acyl-carrier-protein] reductase (NADH) (n-C4:0) (EC 2.3.1.-), encoded by WP_027081387.1.
- Butyryl-ACP (n-C4:0ACP) + H+ + Malonyl-[acyl-carrier protein] => 3-Oxohexanoyl-[acyl-carrier protein] + Acyl carrier protein + CO2 in the cytosol. 3-oxoacyl-[acyl-carrier-protein] synthase (n-C6:0) (EC 2.3.1.86), encoded by WP_027081354.1 or WP_036136442.1 or WP_051176097.1 or WP_084499624.1.
- 3-Oxohexanoyl-[acyl-carrier protein] + H+ + NADPH <=> (R)-3-Hydroxyhexanoyl-[acyl-carrier protein] + NADP+ in the cytosol. 3-oxoacyl-[acyl-carrier-protein] reductase (n-C6:0) (EC 2.3.1.86), encoded by WP_027079618.1 or WP_027080145.1 or WP_027081121.1 or WP_027081356.1.
- (R)-3-Hydroxyhexanoyl-[acyl-carrier protein] => H2O + Trans-Hex-2-enoyl-[acyl-carrier protein] in the cytosol. 3-hydroxyacyl-[acyl-carrier-protein] dehydratase (n-C6:0) (EC 4.2.1.59), encoded by WP_027079343.1 or WP_027079764.1 or WP_027081418.1.
- H+ + NADH + Trans-Hex-2-enoyl-[acyl-carrier protein] => Hexanoyl-ACP (n-C6:0ACP) + NAD+ in the cytosol. Enoyl-[acyl-carrier-protein] reductase (NADH) (n-C6:0) (EC 2.3.1.-), encoded by WP_027081387.1.
- H+ + Hexanoyl-ACP (n-C6:0ACP) + Malonyl-[acyl-carrier protein] => 3-Oxooctanoyl-[acyl-carrier protein] + Acyl carrier protein + CO2 in the cytosol. 3-oxoacyl-[acyl-carrier-protein] synthase (n-C8:0) (EC 2.3.1.86), encoded by WP_027081354.1 or WP_036136442.1 or WP_051176097.1 or WP_084499624.1.
- 3-Oxooctanoyl-[acyl-carrier protein] + H+ + NADPH <=> (R)-3-Hydroxyoctanoyl-[acyl-carrier protein] + NADP+ in the cytosol. 3-oxoacyl-[acyl-carrier-protein] reductase (n-C8:0) (EC 2.3.1.86), encoded by WP_027079618.1 or WP_027080145.1 or WP_027081121.1 or WP_027081356.1.
- (R)-3-Hydroxyoctanoyl-[acyl-carrier protein] => H2O + Trans-Oct-2-enoyl-[acyl-carrier protein] in the cytosol. 3-hydroxyacyl-[acyl-carrier-protein] dehydratase (n-C8:0) (EC 4.2.1.59), encoded by WP_027079343.1 or WP_027079764.1 or WP_027081418.1.
- H+ + NADH + Trans-Oct-2-enoyl-[acyl-carrier protein] => NAD+ + Octanoyl-ACP (n-C8:0ACP) in the cytosol. Enoyl-[acyl-carrier-protein] reductase (NADH) (n-C8:0) (EC 2.3.1.-), encoded by WP_027081387.1.
- H+ + Malonyl-[acyl-carrier protein] + Octanoyl-ACP (n-C8:0ACP) => 3-Oxodecanoyl-[acyl-carrier protein] + Acyl carrier protein + CO2 in the cytosol. 3-oxoacyl-[acyl-carrier-protein] synthase (n-C10:0) (EC 2.3.1.86), encoded by WP_027081354.1 or WP_036136442.1 or WP_051176097.1 or WP_084499624.1.
- 3-Oxodecanoyl-[acyl-carrier protein] + H+ + NADPH <=> (R)-3-Hydroxydecanoyl-[acyl-carrier protein] + NADP+ in the cytosol. 3-oxoacyl-[acyl-carrier-protein] reductase (n-C10:0) (EC 2.3.1.86), encoded by WP_027079618.1 or WP_027080145.1 or WP_027081121.1 or WP_027081356.1.
- (R)-3-Hydroxydecanoyl-[acyl-carrier protein] => H2O + Trans-Dec-2-enoyl-[acyl-carrier protein] in the cytosol. 3-hydroxyacyl-[acyl-carrier-protein] dehydratase (n-C10:0) (EC 4.2.1.59), encoded by WP_027079343.1 or WP_027079764.1 or WP_027081418.1.
- H+ + NADH + Trans-Dec-2-enoyl-[acyl-carrier protein] => Decanoyl-ACP (n-C10:0ACP) + NAD+ in the cytosol. Enoyl-[acyl-carrier-protein] reductase (NADH) (n-C10:0) (EC 2.3.1.-), encoded by WP_027081387.1.
- Decanoyl-ACP (n-C10:0ACP) + H+ + Malonyl-[acyl-carrier protein] => 3-Oxododecanoyl-[acyl-carrier protein] + Acyl carrier protein + CO2 in the cytosol. 3-oxoacyl-[acyl-carrier-protein] synthase (n-C12:0) (EC 2.3.1.86), encoded by WP_027081354.1 or WP_036136442.1 or WP_051176097.1 or WP_084499624.1.
- 3-Oxododecanoyl-[acyl-carrier protein] + H+ + NADPH <=> (R)-3-Hydroxydodecanoyl-[acyl-carrier protein] + NADP+ in the cytosol. 3-oxoacyl-[acyl-carrier-protein] reductase (n-C12:0) (EC 2.3.1.86), encoded by WP_027079618.1 or WP_027080145.1 or WP_027081121.1 or WP_027081356.1.
- (R)-3-Hydroxydodecanoyl-[acyl-carrier protein] => H2O + Trans-Dodec-2-enoyl-[acyl-carrier protein] in the cytosol. 3-hydroxyacyl-[acyl-carrier-protein] dehydratase (n-C12:0) (EC 4.2.1.59), encoded by WP_027079343.1 or WP_027079764.1 or WP_027081418.1.
- H+ + NADH + Trans-Dodec-2-enoyl-[acyl-carrier protein] => Dodecanoyl-ACP (n-C12:0ACP) + NAD+ in the cytosol. Enoyl-[acyl-carrier-protein] reductase (NADH) (n-C12:0) (EC 2.3.1.-), encoded by WP_027081387.1.
- Dodecanoyl-ACP (n-C12:0ACP) + H+ + Malonyl-[acyl-carrier protein] => 3-Oxotetradecanoyl-[acyl-carrier protein] + Acyl carrier protein + CO2 in the cytosol. 3-oxoacyl-[acyl-carrier-protein] synthase (n-C14:0) (EC 2.3.1.86), encoded by WP_027081354.1 or WP_036136442.1 or WP_051176097.1 or WP_084499624.1.
- 3-Oxotetradecanoyl-[acyl-carrier protein] + H+ + NADPH <=> (R)-3-Hydroxytetradecanoyl-[acyl-carrier protein] + NADP+ in the cytosol. 3-oxoacyl-[acyl-carrier-protein] reductase (n-C14:0) (EC 2.3.1.86), encoded by WP_027079618.1 or WP_027080145.1 or WP_027081121.1 or WP_027081356.1.
- (R)-3-Hydroxytetradecanoyl-[acyl-carrier protein] => H2O + Trans-Tetradec-2-enoyl-[acyl-carrier protein] in the cytosol. 3-hydroxyacyl-[acyl-carrier-protein] dehydratase (n-C14:0) (EC 4.2.1.59), encoded by WP_027079343.1 or WP_027079764.1 or WP_027081418.1.
- H+ + NADH + Trans-Tetradec-2-enoyl-[acyl-carrier protein] => Myristoyl-ACP (n-C14:0ACP) + NAD+ in the cytosol. Enoyl-[acyl-carrier-protein] reductase (NADH) (n-C14:0) (EC 2.3.1.-), encoded by WP_027081387.1.
- H+ + Malonyl-[acyl-carrier protein] + Myristoyl-ACP (n-C14:0ACP) => 3-Oxohexadecanoyl-[acyl-carrier protein] + Acyl carrier protein + CO2 in the cytosol. 3-oxoacyl-[acyl-carrier-protein] synthase (n-C16:0) (EC 2.3.1.86), encoded by WP_027081354.1 or WP_036136442.1 or WP_051176097.1 or WP_084499624.1.
- 3-Oxohexadecanoyl-[acyl-carrier protein] + H+ + NADPH <=> R-3-hydroxypalmitoyl-[acyl-carrier protein] + NADP+ in the cytosol. 3-oxoacyl-[acyl-carrier-protein] reductase (n-C16:0) (EC 2.3.1.86), encoded by WP_027079618.1 or WP_027080145.1 or WP_027081121.1 or WP_027081356.1.
- R-3-hydroxypalmitoyl-[acyl-carrier protein] => H2O + Trans-Hexadec-2-enoyl-[acyl-carrier protein] in the cytosol. 3-hydroxyacyl-[acyl-carrier-protein] dehydratase (n-C16:0) (EC 4.2.1.59), encoded by WP_027079343.1 or WP_027079764.1 or WP_027081418.1.
- H+ + NADH + Trans-Hexadec-2-enoyl-[acyl-carrier protein] => NAD+ + Palmitoyl-ACP (n-C16:0ACP) in the cytosol. Enoyl-[acyl-carrier-protein] reductase (NADH) (n-C16:0) (EC 1.3.1.9), encoded by WP_027081387.1.
- H+ + Malonyl-[acyl-carrier protein] + Palmitoyl-ACP (n-C16:0ACP) => 3-Oxooctadecanoyl-[acyl-carrier protein] + Acyl carrier protein + CO2 in the cytosol. 3-oxoacyl-[acyl-carrier-protein] synthase (n-C18:0) (EC 2.3.1.41), encoded by WP_027081354.1 or WP_036136442.1 or WP_051176097.1 or WP_084499624.1.
- 3-Oxooctadecanoyl-[acyl-carrier protein] + H+ + NADPH <=> (R)-3-Hydroxyoctadecanoyl-[acyl-carrier protein] + NADP+ in the cytosol. 3-oxoacyl-[acyl-carrier-protein] reductase (n-C18:0) (EC 1.1.1.100), encoded by WP_027079618.1 or WP_027080145.1 or WP_027081121.1 or WP_027081356.1.
- (R)-3-Hydroxyoctadecanoyl-[acyl-carrier protein] => H2O + Trans-octadec-2-enoyl-[acyl-carrier protein] in the cytosol. 3-hydroxyacyl-[acyl-carrier-protein] dehydratase (n-C18:0) (EC 4.2.1.61), encoded by WP_027079343.1 or WP_027079764.1 or WP_027081418.1.
- H+ + NADH + Trans-octadec-2-enoyl-[acyl-carrier protein] => NAD+ + Octadecanoyl-ACP (n-C18:0ACP) in the cytosol. Enoyl-[acyl-carrier-protein] reductase (NADH) (n-C18:0) (EC 1.3.1.9), encoded by WP_027081387.1.
- H+ + NADPH + Trans-octadec-2-enoyl-[acyl-carrier protein] => NADP+ + Octadecanoyl-ACP (n-C18:0ACP) in the cytosol. Enoyl-[acyl-carrier-protein] reductase (NADPH) (n-C18:0) (EC 1.3.1.10), encoded by WP_027081387.1.
- Acyl carrier protein + ATP + Tetradecanoate (n-C14:0) => AMP + Myristoyl-ACP (n-C14:0ACP) + Diphosphate in the cytosol. Acyl-[acyl-carrier-protein] synthetase (n-C14:0) (EC 6.2.1.20), encoded by WP_027079016.1.
- Acyl carrier protein + ATP + Tetradecenoate (n-C14:1) => AMP + Diphosphate + Cis-tetradec-7-enoyl-[acyl-carrier protein] (n-C14:1) in the cytosol. Acyl-[acyl-carrier-protein] synthetase  (n-C14:1) (EC 6.2.1.20), encoded by WP_027079016.1.
- H+ + Malonyl-[acyl-carrier protein] + Cis-tetradec-7-enoyl-[acyl-carrier protein] (n-C14:1) => 3-oxo-cis-palm-9-eoyl-[acyl-carrier protein] + Acyl carrier protein + CO2 in the cytosol. 3-oxoacyl-[acyl-carrier-protein] synthase (n-C16:1) (EC 2.3.1.41), encoded by WP_027081354.1 or WP_036136442.1 or WP_051176097.1 or WP_084499624.1.
- 3-oxo-cis-palm-9-eoyl-[acyl-carrier protein] + H+ + NADPH => (R)-3-hydroxy-cis-palm-9-eoyl-[acyl-carrier protein] + NADP+ in the cytosol. 3-oxoacyl-[acyl-carrier-protein] reductase (n-C16:1) (EC 1.1.1.100), encoded by WP_027079618.1 or WP_027080145.1 or WP_027081121.1 or WP_027081356.1.
- (R)-3-hydroxy-cis-palm-9-eoyl-[acyl-carrier protein] => H2O + Trans-3-cis-9-palmitoleoyl-[acyl-carrier protein] in the cytosol. 3-hydroxyacyl-[acyl-carrier-protein] dehydratase (n-C16:1) (EC 4.2.1.61), encoded by WP_027079343.1 or WP_027079764.1 or WP_027081418.1.
- H+ + NADH + Trans-3-cis-9-palmitoleoyl-[acyl-carrier protein] => Cis-hexadec-9-enoyl-[acyl-carrier protein] (n-C16:1) + NAD+ in the cytosol. Enoyl-[acyl-carrier-protein] reductase (NADH) (n-C16:1) (EC 1.3.1.9), encoded by WP_027081387.1.
- H+ + Cis-hexadec-9-enoyl-[acyl-carrier protein] (n-C16:1) + Malonyl-[acyl-carrier protein] => 3-oxo-cis-vacc-11-enoyl-[acyl-carrier protein] + Acyl carrier protein + CO2 in the cytosol. 3-oxoacyl-[acyl-carrier-protein] synthase (n-C18:1) (EC 2.3.1.179), encoded by WP_027081354.1 or WP_036136442.1 or WP_051176097.1 or WP_084499624.1.
- 3-oxo-cis-vacc-11-enoyl-[acyl-carrier protein] + H+ + NADPH => (R)-3-hydroxy-cis-vacc-11-enoyl-[acyl-carrier protein] + NADP+ in the cytosol. 3-oxoacyl-[acyl-carrier-protein] reductase (n-C18:1) (EC 1.1.1.100), encoded by WP_027079618.1 or WP_027080145.1 or WP_027081121.1 or WP_027081356.1.
- (R)-3-hydroxy-cis-vacc-11-enoyl-[acyl-carrier protein] => H2O + Trans-3-cis-11-vacceoyl-[acyl-carrier protein] in the cytosol. 3-hydroxyacyl-[acyl-carrier-protein] dehydratase (n-C18:1) (EC 4.2.1.61), encoded by WP_027079343.1 or WP_027079764.1 or WP_027081418.1.
- H+ + NADH + Trans-3-cis-11-vacceoyl-[acyl-carrier protein] => NAD+ + Cis-octadec-11-enoyl-[acyl-carrier protein] (n-C18:1) in the cytosol. Enoyl-[acyl-carrier-protein] reductase (NADH) (n-C18:1) (EC 1.3.1.9), encoded by WP_027081387.1.
- H+ + NADPH + Trans-3-cis-11-vacceoyl-[acyl-carrier protein] => NADP+ + Cis-octadec-11-enoyl-[acyl-carrier protein] (n-C18:1) in the cytosol. Enoyl-[acyl-carrier-protein] reductase (NADPH) (n-C18:1) (EC 1.3.1.10), encoded by WP_027081387.1.
- Acyl carrier protein + ATP + Hexadecanoate (n-C16:0) => AMP + Palmitoyl-ACP (n-C16:0ACP) + Diphosphate in the cytosol. Acyl-[acyl-carrier-protein] synthetase  (n-C16:0) (EC 6.2.1.20), encoded by WP_027079016.1.
- Acyl carrier protein + ATP + Hexadecenoate (n-C16:1) => AMP + Cis-hexadec-9-enoyl-[acyl-carrier protein] (n-C16:1) + Diphosphate in the cytosol. Acyl-[acyl-carrier-protein] synthetase  (n-C16:1), encoded by WP_027079016.1.
- Acyl carrier protein + ATP + Octadecenoate (n-C18:1) => AMP + Cis-octadec-11-enoyl-[acyl-carrier protein] (n-C18:1) + Diphosphate in the cytosol. Acyl-[acyl-carrier-protein] synthetase  (n-C18:1), encoded by WP_027079016.1.
- Acyl carrier protein + ATP + Octadecanoate (n-C18:0) => AMP + Octadecanoyl-ACP (n-C18:0ACP) + Diphosphate in the cytosol. Acyl-[acyl-carrier-protein] synthetase  (n-C18:0) (EC 6.2.1.20), encoded by WP_027079016.1.
- Acyl carrier protein + ATP + Dodecanoate (n-C12:0) => AMP + Dodecanoyl-ACP (n-C12:0ACP) + Diphosphate in the cytosol. Acyl-[acyl-carrier-protein] synthetase  (n-C12:0) (EC 6.2.1.), encoded by WP_027079016.1.
- Acyl carrier protein + ATP + Decanoate (n-C10:0) => AMP + Decanoyl-ACP (n-C10:0ACP) + Diphosphate in the cytosol. Acyl-[acyl-carrier-protein] synthetase  (n-C10:0) (EC 6.2.1.20), encoded by WP_027079016.1.
- Acyl carrier protein + ATP + Octanoate (n-C8:0) => AMP + Octanoyl-ACP (n-C8:0ACP) + Diphosphate in the cytosol. Acyl-[acyl-carrier-protein] synthetase  (n-C8:0) (EC 6.2.1.), encoded by WP_027079016.1.
- H+ + NADPH + Trans-3-cis-9-palmitoleoyl-[acyl-carrier protein] => Cis-hexadec-9-enoyl-[acyl-carrier protein] (n-C16:1) + NADP+ in the cytosol. Enoyl-[acyl-carrier-protein] reductase (NADPH) (n-C16:1) (EC 1.3.1.10), encoded by WP_027081387.1.
- H+ + NADPH + Trans-Hexadec-2-enoyl-[acyl-carrier protein] => NADP+ + Palmitoyl-ACP (n-C16:0ACP) in the cytosol. Enoyl-[acyl-carrier-protein] reductase (NADPH) (n-C16:0) (EC 1.3.1.10), encoded by WP_027081387.1.
- H+ + NADPH + Trans-Tetradec-2-enoyl-[acyl-carrier protein] => Myristoyl-ACP (n-C14:0ACP) + NADP+ in the cytosol. Enoyl-[acyl-carrier-protein] reductase (NADPH) (n-C14:0) (EC 2.3.1.86), encoded by WP_027081387.1.
- H+ + NADPH + Trans-Dodec-2-enoyl-[acyl-carrier protein] => Dodecanoyl-ACP (n-C12:0ACP) + NADP+ in the cytosol. Enoyl-[acyl-carrier-protein] reductase (NADPH) (n-C12:0) (EC 2.3.1.86), encoded by WP_027081387.1.
- H+ + NADPH + Trans-Dec-2-enoyl-[acyl-carrier protein] => Decanoyl-ACP (n-C10:0ACP) + NADP+ in the cytosol. Enoyl-[acyl-carrier-protein] reductase (NADPH) (n-C10:0) (EC 2.3.1.86), encoded by WP_027081387.1.
- Trans-Dec-2-enoyl-[acyl-carrier protein] <=> Cis-dec-3-enoyl-[acyl-carrier protein] (n-C10:1) in the cytosol. Trans-2-decenoyl-ACP isomerase, encoded by WP_027079343.1.
- Cis-dec-3-enoyl-[acyl-carrier protein] (n-C10:1) + H+ + Malonyl-[acyl-carrier protein] => 3-oxo-cis-dodec-5-enoyl-[acyl-carrier protein] + Acyl carrier protein + CO2 in the cytosol. 3-oxoacyl-[acyl-carrier-protein] synthase (n-C12:1) (EC 2.3.1.41), encoded by WP_027081354.1 or WP_036136442.1 or WP_051176097.1 or WP_084499624.1.
- 3-oxo-cis-dodec-5-enoyl-[acyl-carrier protein] + H+ + NADPH => (R)-3-hydroxy-cis-dodec-5-enoyl-[acyl-carrier protein] + NADP+ in the cytosol. 3-oxoacyl-[acyl-carrier-protein] reductase (n-C12:1) (EC 1.1.1.100), encoded by WP_027079618.1 or WP_027080145.1 or WP_027081121.1 or WP_027081356.1.
- (R)-3-hydroxy-cis-dodec-5-enoyl-[acyl-carrier protein] => H2O + Trans-3-cis-5-dodecenoyl-[acyl-carrier protein] in the cytosol. 3-hydroxyacyl-[acyl-carrier-protein] dehydratase (n-C12:1) (EC 4.2.1.61), encoded by WP_027079343.1 or WP_027079764.1 or WP_027081418.1.
- H+ + NADH + Trans-3-cis-5-dodecenoyl-[acyl-carrier protein] => Cis-dodec-5-enoyl-[acyl-carrier protein] (n-C12:1) + NAD+ in the cytosol. Enoyl-[acyl-carrier-protein] reductase (NADH) (n-C12:1) (EC 1.3.1.9), encoded by WP_027081387.1.
- Cis-dodec-5-enoyl-[acyl-carrier protein] (n-C12:1) + H+ + Malonyl-[acyl-carrier protein] => 3-oxo-cis-myristol-7-eoyl-[acyl-carrier protein] + Acyl carrier protein + CO2 in the cytosol. 3-oxoacyl-[acyl-carrier-protein] synthase (n-C14:1) (EC 2.3.1.41), encoded by WP_027081354.1 or WP_036136442.1 or WP_051176097.1 or WP_084499624.1.
- 3-oxo-cis-myristol-7-eoyl-[acyl-carrier protein] + H+ + NADPH => (R)-3-hydroxy-cis-myristol-7-eoyl-[acyl-carrier protein] + NADP+ in the cytosol. 3-oxoacyl-[acyl-carrier-protein] reductase (n-C14:1) (EC 1.1.1.100), encoded by WP_027079618.1 or WP_027080145.1 or WP_027081121.1 or WP_027081356.1.
- (R)-3-hydroxy-cis-myristol-7-eoyl-[acyl-carrier protein] => H2O + Trans-3-cis-7-myristoleoyl-[acyl-carrier protein] in the cytosol. 3-hydroxyacyl-[acyl-carrier-protein] dehydratase (n-C14:1) (EC 4.2.1.61), encoded by WP_027079343.1 or WP_027079764.1 or WP_027081418.1.
- H+ + NADH + Trans-3-cis-7-myristoleoyl-[acyl-carrier protein] => NAD+ + Cis-tetradec-7-enoyl-[acyl-carrier protein] (n-C14:1) in the cytosol. Enoyl-[acyl-carrier-protein] reductase (NADH) (n-C14:1) (EC 1.3.1.9), encoded by WP_027081387.1.
- H+ + NADPH + Trans-3-cis-7-myristoleoyl-[acyl-carrier protein] => NADP+ + Cis-tetradec-7-enoyl-[acyl-carrier protein] (n-C14:1) in the cytosol. Enoyl-[acyl-carrier-protein] reductase (NADPH) (n-C14:1) (EC 1.3.1.10), encoded by WP_027081387.1.
- H+ + NADPH + Trans-3-cis-5-dodecenoyl-[acyl-carrier protein] => Cis-dodec-5-enoyl-[acyl-carrier protein] (n-C12:1) + NADP+ in the cytosol. Enoyl-[acyl-carrier-protein] reductase (NADPH) (n-C12:1) (EC 1.3.1.10), encoded by WP_027081387.1.
- H+ + NADPH + Trans-Oct-2-enoyl-[acyl-carrier protein] => NADP+ + Octanoyl-ACP (n-C8:0ACP) in the cytosol. Enoyl-[acyl-carrier-protein] reductase (NADPH) (n-C8:0) (EC 2.3.1.86), encoded by WP_027081387.1.
- H+ + NADPH + Trans-Hex-2-enoyl-[acyl-carrier protein] => Hexanoyl-ACP (n-C6:0ACP) + NADP+ in the cytosol. Enoyl-[acyl-carrier-protein] reductase (NADPH) (n-C6:0) (EC 2.3.1.86), encoded by WP_027081387.1.
- But-2-enoyl-[acyl-carrier protein] + H+ + NADPH => Butyryl-ACP (n-C4:0ACP) + NADP+ in the cytosol. Enoyl-[acyl-carrier-protein] reductase (NADPH) (n-C4:0) (EC 2.3.1.86), encoded by WP_027081387.1.
- 2 D-Alanine + ATP <=> ADP + D-Alanyl-D-alanine + H+ + Phosphate in the cytosol. D-alanine-D-alanine ligase (reversible) (EC 6.3.2.4), encoded by WP_027080828.1.
- D-Alanyl-D-alanine + ATP + UDP-N-acetylmuramoyl-L-alanyl-D-gamma-glutamyl-meso-2,6-diaminopimelate => ADP + H+ + Phosphate + UDP-N-acetylmuramoyl-L-alanyl-D-glutamyl-meso-2,6-diaminopimeloyl-D-alanyl-D-alanine in the cytosol. UDP-N-acetylmuramoyl-L-alanyl-D-glutamyl-meso-2,6-diaminopimeloyl-D-alanyl-D-alanine synthetase (EC 6.3.2.10), encoded by WP_027080832.1.
- Undecaprenyl phosphate + UDP-N-acetylmuramoyl-L-alanyl-D-glutamyl-meso-2,6-diaminopimeloyl-D-alanyl-D-alanine => Undecaprenyl-diphospho-N-acetylmuramoyl-L-alanyl-D-glutamyl-meso-2,6-diaminopimeloyl-D-alanyl-D-alanine + UMP in the cytosol. Phospho-N-acetylmuramoyl-pentapeptide-transferase (meso-2,6-diaminopimelate) (EC 2.7.8.13), encoded by WP_027080831.1.
- UDP-N-acetyl-D-glucosamine + Undecaprenyl-diphospho-N-acetylmuramoyl-L-alanyl-D-glutamyl-meso-2,6-diaminopimeloyl-D-alanyl-D-alanine => H+ + Undecaprenyl-diphospho-N-acetylmuramoyl-(N-acetylglucosamine)-L-ala-D-glu-meso-2,6-diaminopimeloyl-D-ala-D-ala + UDP in the cytosol. UDP-N-acetylglucosamine-N-acetylmuramyl-(pentapeptide)pyrophosphoryl-undecaprenol N-acetylglucosamine transferase (EC 2.4.1.227), encoded by WP_051175932.1.
- ATP [cytosol] + CoA [cytosol] + Decanoate (n-C10:0) [periplasm] + H+ [periplasm] => AMP [cytosol] + Decanoyl-CoA (n-C10:0CoA) [cytosol] + H+ [cytosol] + Diphosphate [cytosol]. Fatty-acid-CoA ligase (decanoate transport via vectoral Co-A coupling), encoded by WP_027080034.1.
- Decanoyl-CoA (n-C10:0CoA) + H2O => CoA + Decanoate (n-C10:0) + H+ in the cytosol. Fatty-acid-CoA thioesterase (decanoate) (EC 3.1.2.2), encoded by WP_027080113.1.
- ATP [cytosol] + CoA [cytosol] + Dodecanoate (n-C12:0) [periplasm] + H+ [periplasm] => AMP [cytosol] + Dodecanoyl-CoA (n-C12:0CoA) [cytosol] + H+ [cytosol] + Diphosphate [cytosol]. Fatty-acid-CoA ligase (dodecanoate transport via vectoral Co-A coupling), encoded by WP_027080034.1.
- Dodecanoyl-CoA (n-C12:0CoA) + H2O => CoA + Dodecanoate (n-C12:0) + H+ in the cytosol. Fatty-acid-CoA thioesterase (dodecanoate) (EC 3.1.2.2), encoded by WP_027080113.1.
- ATP [cytosol] + CoA [cytosol] + H+ [periplasm] + Tetradecanoate (n-C14:0) [periplasm] => AMP [cytosol] + H+ [cytosol] + Diphosphate [cytosol] + Tetradecanoyl-CoA (n-C14:0CoA) [cytosol]. Fatty-acid-CoA ligase (tetradecanoate transport via vectoral Co-A coupling), encoded by WP_027080034.1.
- H2O + Tetradecanoyl-CoA (n-C14:0CoA) => CoA + H+ + Tetradecanoate (n-C14:0) in the cytosol. Fatty-acid-CoA thioesterase (tetradecanoate) (EC 3.1.2.2), encoded by WP_027079499.1 or WP_027080113.1.
- ATP [cytosol] + CoA [cytosol] + H+ [periplasm] + Tetradecenoate (n-C14:1) [periplasm] => AMP [cytosol] + H+ [cytosol] + Diphosphate [cytosol] + Tetradecenoyl-CoA (n-C14:1CoA) [cytosol]. Fatty-acid-CoA ligase (tetradecenoate transport via vectoral Co-A coupling), encoded by WP_027080034.1.
- H2O + Tetradecenoyl-CoA (n-C14:1CoA) => CoA + H+ + Tetradecenoate (n-C14:1) in the cytosol. Fatty-acid-CoA thioesterase (tetradecenoate), encoded by WP_027080113.1.
- ATP [cytosol] + CoA [cytosol] + H+ [periplasm] + Hexadecanoate (n-C16:0) [periplasm] => AMP [cytosol] + H+ [cytosol] + Palmitoyl-CoA (n-C16:0CoA) [cytosol] + Diphosphate [cytosol]. Fatty-acid-CoA ligase (hexadecanoate transport via vectoral Co-A coupling), encoded by WP_027080034.1.
- H2O + Palmitoyl-CoA (n-C16:0CoA) => CoA + H+ + Hexadecanoate (n-C16:0) in the cytosol. Fatty-acid-CoA thioesterase (hexadecanoate) (EC 3.1.2.22), encoded by WP_027079499.1 or WP_027080113.1.
- ATP [cytosol] + CoA [cytosol] + H+ [periplasm] + Hexadecenoate (n-C16:1) [periplasm] => AMP [cytosol] + H+ [cytosol] + Hexadecenoyl-CoA (n-C16:1CoA) [cytosol] + Diphosphate [cytosol]. Fatty-acid-CoA ligase (hexadecenoate transport via vectoral Co-A coupling), encoded by WP_027080034.1.
- H2O + Hexadecenoyl-CoA (n-C16:1CoA) => CoA + H+ + Hexadecenoate (n-C16:1) in the cytosol. Fatty-acid-CoA thioesterase (hexadecenoate), encoded by WP_027079499.1 or WP_027080113.1.
- ATP [cytosol] + CoA [cytosol] + H+ [periplasm] + Octadecanoate (n-C18:0) [periplasm] => AMP [cytosol] + H+ [cytosol] + Diphosphate [cytosol] + Stearoyl-CoA (n-C18:0CoA) [cytosol]. Fatty-acid-CoA ligase (octadecanoate transport via vectoral Co-A coupling), encoded by WP_027080034.1.
- H2O + Stearoyl-CoA (n-C18:0CoA) => CoA + H+ + Octadecanoate (n-C18:0) in the cytosol. Fatty-acid-CoA thioesterase (octadecanoate) (EC 3.1.2.2), encoded by WP_027080113.1.
- ATP [cytosol] + CoA [cytosol] + H+ [periplasm] + Octadecenoate (n-C18:1) [periplasm] => AMP [cytosol] + H+ [cytosol] + Octadecenoyl-CoA (n-C18:1CoA) [cytosol] + Diphosphate [cytosol]. Fatty-acid-CoA ligase (octadecenoate transport via vectoral Co-A coupling), encoded by WP_027080034.1.
- H2O + Octadecenoyl-CoA (n-C18:1CoA) => CoA + H+ + Octadecenoate (n-C18:1) in the cytosol. Fatty-acid-CoA thioesterase (octadecenoate), encoded by WP_027080113.1.
- ATP [cytosol] + CoA [cytosol] + H+ [periplasm] + Hexanoate (n-C6:0) [periplasm] => AMP [cytosol] + H+ [cytosol] + Hexanoyl-CoA (n-C6:0CoA) [cytosol] + Diphosphate [cytosol]. Fatty-acid-CoA ligase (hexanoate transport via vectoral Co-A coupling), encoded by WP_027080034.1.
- H2O + Hexanoyl-CoA (n-C6:0CoA) => CoA + H+ + Hexanoate (n-C6:0) in the cytosol. Fatty-acid-CoA thioesterase (hexanoate), encoded by WP_027080113.1.
- ATP [cytosol] + CoA [cytosol] + H+ [periplasm] + Octanoate (n-C8:0) [periplasm] => AMP [cytosol] + H+ [cytosol] + Octanoyl-CoA (n-C8:0CoA) [cytosol] + Diphosphate [cytosol]. Fatty-acid-CoA ligase (octanoate transport via vectoral Co-A coupling), encoded by WP_027080034.1.
- H2O + Octanoyl-CoA (n-C8:0CoA) => CoA + H+ + Octanoate (n-C8:0) in the cytosol. Fatty-acid-CoA thioesterase (octanoate), encoded by WP_027080113.1.
- Acetyl-CoA + D-Glucosamine 1-phosphate => N-Acetyl-D-glucosamine 1-phosphate + CoA + H+ in the cytosol. Glucosamine-1-phosphate N-acetyltransferase (EC 2.3.1.157), encoded by WP_027079285.1 or WP_027079751.1.
- N-Acetyl-D-glucosamine 1-phosphate + H+ + UTP => Diphosphate + UDP-N-acetyl-D-glucosamine in the cytosol. UDP-N-acetylglucosamine diphosphorylase (EC 2.7.7.23), encoded by WP_027079285.1 or WP_027079751.1.
- Phosphoenolpyruvate + UDP-N-acetyl-D-glucosamine => Phosphate + UDP-N-acetyl-3-O-(1-carboxyvinyl)-D-glucosamine in the cytosol. UDP-N-acetylglucosamine 1-carboxyvinyltransferase (EC 2.5.1.7), encoded by WP_027079275.1.
- H+ + NADPH + UDP-N-acetyl-3-O-(1-carboxyvinyl)-D-glucosamine => NADP+ + UDP-N-acetylmuramate in the cytosol. UDP-N-acetylenolpyruvoylglucosamine reductase (EC 1.3.1.98), encoded by WP_027080124.1.
- L-Alanine + ATP + UDP-N-acetylmuramate => ADP + H+ + Phosphate + UDP-N-acetylmuramoyl-L-alanine in the cytosol. UDP-N-acetylmuramoyl-L-alanine synthetase (EC 6.3.2.8), encoded by WP_027080829.1.
- ATP + D-Glutamate + UDP-N-acetylmuramoyl-L-alanine => ADP + H+ + Phosphate + UDP-N-acetylmuramoyl-L-alanyl-D-glutamate in the cytosol. UDP-N-acetylmuramoyl-L-alanyl-D-glutamate synthetase (EC 6.3.2.9), encoded by WP_027079323.1.
- Meso-2,6-Diaminoheptanedioate + ATP + UDP-N-acetylmuramoyl-L-alanyl-D-glutamate => ADP + H+ + Phosphate + UDP-N-acetylmuramoyl-L-alanyl-D-gamma-glutamyl-meso-2,6-diaminopimelate in the cytosol. UDP-N-acetylmuramoyl-L-alanyl-D-glutamyl-meso-2,6-diaminopimelate synthetase (EC 6.3.2.13), encoded by WP_027080833.1.
- CTP + D-Glucose 1-phosphate + H+ <=> Diphosphate + CDP-glucose in the cytosol. Alpha-D-glucose cytidylyltransferase (EC 2.7.7.33), no gene assigned.
- CDP-glucose => H2O + CDP-4-dehydro-6-deoxy-D-glucose in the cytosol. CDP glucose 4 6 dehydratase (EC 4.2.1.45), no gene assigned.
- H+ + NADH + CDP-4-dehydro-6-deoxy-D-glucose => H2O + NAD+ + CDP-4-dehydro-3-6-dideoxy-D-glucose in the cytosol. CDP 4 dehydro 6 deoxyglucose reductase, no gene assigned.
- H+ + NADH + CDP-4-dehydro-3-6-dideoxy-D-glucose => NAD+ + CDP-abequose in the cytosol. CDP abequose synthase, no gene assigned.
- CDP-abequose + Undecaprenyl diphosphate galactose-rhamnose-mannose => CDP + H+ + Undecaprenyl diphosphate galactose-rhamnose-mannose-abequose in the cytosol. Abequosyl transferase, no gene assigned.
- Acetyl-CoA + Undecaprenyl diphosphate galactose-rhamnose-mannose-abequose => CoA + Undecaprenyl diphosphate galactose-rhamnose-mannose-abequose-acetyl in the cytosol. O-antigen Acetyl-Transferase, no gene assigned.
- DTTP + D-Glucose 1-phosphate + H+ => DTDPglucose + Diphosphate in the cytosol. Glucose-1-phosphate thymidylyltransferase (EC 2.7.7.24), encoded by WP_027079329.1.
- DTDPglucose => DTDP-4-dehydro-6-deoxy-D-glucose + H2O in the cytosol. DTDPglucose 4,6-dehydratase (EC 4.2.1.46), encoded by WP_027079328.1 or WP_027080376.1 or WP_051176343.1.
- DTDP-4-dehydro-6-deoxy-D-glucose => DTDP-4-dehydro-6-deoxy-L-mannose in the cytosol. DTDP-4-dehydrorhamnose 3,5-epimerase (EC 5.1.3.13), encoded by WP_027079330.1.
- DTDP-4-dehydro-6-deoxy-L-mannose + H+ + NADPH => DTDP-L-rhamnose + NADP+ in the cytosol. DTDP-4-dehydrorhamnose reductase (EC 1.1.1.133), encoded by WP_027079331.1.
- DTDP-L-rhamnose + Undecaprenyl diphosphate galactose => DTDP + H+ + Undecaprenyl diphosphate galactose-rhamnose in the cytosol. Rhamnosyl transferase, no gene assigned.
- GDP-D-mannose + Undecaprenyl diphosphate galactose-rhamnose => GDP + H+ + Undecaprenyl diphosphate galactose-rhamnose-mannose in the cytosol. Mannosyl transferase, no gene assigned.
- D-Glucose 1-phosphate + H+ + UTP => Diphosphate + UDPglucose in the cytosol. UTP-glucose-1-phosphate uridylyltransferase (irreversible) (EC 2.7.7.9), encoded by WP_027080377.1.
- H2O + 2 NAD+ + UDPglucose => 3 H+ + 2 NADH + UDP-D-glucuronate in the cytosol. UDPglucose 6-dehydrogenase (EC 1.1.1.22), encoded by WP_027080345.1.
- D-Fructose 6-phosphate + L-Glutamine => D-Glucosamine 6-phosphate + L-Glutamate in the cytosol. Glutamine-fructose-6-phosphate transaminase (EC 2.6.1.16), encoded by WP_027079759.1.
- D-Glucosamine 1-phosphate <=> D-Glucosamine 6-phosphate in the cytosol. Phosphoglucosamine mutase (EC 5.4.2.10), encoded by WP_027080068.1 or WP_027080282.1.
- H2O + 1D-myo-Inositol 1-phosphate => Myo-Inositol + Phosphate in the cytosol. Myo-inositol 1-phosphatase (EC 3.1.3.25), encoded by WP_027081468.1 or WP_051176405.1.
- H2O + Undecaprenyl diphosphate => H+ + Phosphate + Undecaprenyl phosphate in the cytosol. Undecaprenyl-diphosphatase, encoded by WP_027081232.1.
- 2 H+ + Undecaprenyl phosphate + UDPgalactose => UMP + Undecaprenyl diphosphate galactose in the cytosol. Undecaprenol-phosphate galactosephosphotransferase, no gene assigned.
- GDP-D-mannose + H2O => GMP + 2 H+ + D-Mannose 1-phosphate in the cytosol. GDP-mannose phyrophosphatase (EC 3.6.1.21), no gene assigned.
- GDP + H+ + D-Mannose 1-phosphate => GDP-D-mannose + Phosphate in the cytosol. Mannose-1-phosphate guanylyltransferase (GDP) (EC 2.7.7.22), encoded by WP_027079285.1 or WP_027079286.1.